Oocyte meiosis - Sturnus vulgaris (common starling)
KEGG pathway svg04114
Organism: Sturnus vulgaris (common starling) (Eukaryotes > Animals > Birds > Passeriformes)
Derived from the reference map by orthology, which does not show that the pathway is active here.
Class: Cellular Processes > Cell growth and death

Interactions and regulation (reference wiring, genes placed by orthology)
  INS activates IGF1R.
  IGF1 activates IGF1R.
  Progesterone is linked to PGR, AR and AURKA (relation type not given).
  AURKA activates CPEB3 group (CPEB3, CPEB4, CPEB2, CPEB1) by phosphorylation.
  PLK1 activates CPEB3 group by phosphorylation.
  MOS activates MAP2K1 by phosphorylation.
  MAP2K1 activates MAPK1 by phosphorylation.
  MAPK1 activates RPS6KA2 group (RPS6KA2, RPS6KA3, RPS6KA6, RPS6KA1, 106864503 [RPS6KA]) by phosphorylation.
  RPS6KA2 group activates BUB1 by phosphorylation.
  BUB1 activates MAD2L1/MAD1L1/MAD2L2.
  BUB1 acts indirectly on SGO1.
  MAD2L1/MAD1L1/MAD2L2 inhibits ANAPC1 group (ANAPC1, ANAPC2, CDC27, ANAPC4, ANAPC5, CDC16, ANAPC7, CDC23, ANAPC10, ANAPC11, CDC26, ANAPC13, ANAPC15, ANAPC16) by phosphorylation.
  SGO1 binds the complex of PPP2R5E group (PPP2R5E, PPP2R5C, PPP2R5A, PPP2R5D) + PPP2R1A/PPP2CB/PPP2CA.
  CALM1 group (CALM1, CALM2, CALML4, 106856865 [CALM]) activates PPP3CA group (PPP3CA, PPP3CB, PPP3CC, PPP3R1) and CAMK2G group (CAMK2G, CAMK2A, CAMK2D, CAMK2B).
  PPP3CA group activates the complex of ANAPC1 group + CDC20 by dephosphorylation.
  The complex of ANAPC1 group + CDC20 inhibits PTTG1 by ubiquitination.
  CAMK2G group inhibits FBXO43 by phosphorylation.
  FBXO43 inhibits CDC20.
  The complex of RBX1/CUL1/SKP1 + BTRC/FBXW11 inhibits FBXO5.
  FBXO5 inhibits CDC20.
  The complex of RBX1/CUL1/SKP1 + BTRC/FBXW11 inhibits FBXO43.
  CCNE2/CCNE1 inhibits ANAPC1 group by phosphorylation.
  PPP2R1A/PPP2CB/PPP2CA activates FBXO43 by dephosphorylation.
  PLK1 inhibits FBXO43 by phosphorylation.
  The complex of RBX1/CUL1/SKP1 + BTRC/FBXW11 inhibits FBXO43.
  The complex of ANAPC1 group + CDC20 inhibits CCNB2 by ubiquitination.
  The complex of CDK1 + CCNB2 activates SLK and CPEB3 group by phosphorylation.
  SLK activates PLK1 by phosphorylation.
  The complex of ANAPC1 group + CDC20 inhibits CCNB2 and PTTG1 by ubiquitination.
  CDK1 inhibits FBXO43 by phosphorylation.

Genes
  CDK1 (106856764): cyclin-dependent kinase 1 [K02087; EC 2.7.11.22, 2.7.11.23]
  BUB1 (106865142): mitotic checkpoint serine/threonine-protein kinase BUB1 [K02178; EC 2.7.11.1]
  CALM1 (106849330): calmodulin [K02183]
  CALM2 (106853805): calmodulin [K02183]
  106856865: calmodulin [K02183]
  CALML4 (106860118): calmodulin [K02183]
  MAD2L1 (106859428): mitotic spindle assembly checkpoint protein MAD2 [K02537]
  CPEB3 (106852603): cytoplasmic polyadenylation element-binding protein [K02602]
  CPEB4 (106852954): cytoplasmic polyadenylation element-binding protein [K02602]
  CPEB2 (106857229): cytoplasmic polyadenylation element-binding protein [K02602]
  CPEB1 (106861575): cytoplasmic polyadenylation element-binding protein [K02602]
  SKP1 (106862628): S-phase kinase-associated protein 1 isoform X1 [K03094]
  CUL1 (106860687): cullin-1 isoform X1 [K03347]
  ANAPC1 (106865223): anaphase-promoting complex subunit 1 isoform X1 [K03348]
  ANAPC2 (106855948): anaphase-promoting complex subunit 2 [K03349]
  CDC27 (106861205): cell division cycle protein 27 homolog isoform X1 [K03350]
  ANAPC4 (106862475): anaphase-promoting complex subunit 4 isoform X1 [K03351]
  ANAPC5 (106852396): anaphase-promoting complex subunit 5 [K03352]
  CDC16 (106858438): cell division cycle protein 16 homolog [K03353]
  ANAPC7 (106852372): anaphase-promoting complex subunit 7 [K03354]
  CDC23 (106863762): cell division cycle protein 23 homolog [K03355]
  ANAPC10 (106855696): anaphase-promoting complex subunit 10 [K03357]
  ANAPC11 (106859938): anaphase-promoting complex subunit 11 [K03358]
  CDC26 (106855964): anaphase-promoting complex subunit CDC26 [K03359]
  BTRC (106857590): F-box/WD repeat-containing protein 1A isoform X1 [K03362]
  FBXW11 (106861506): F-box/WD repeat-containing protein 11 [K03362]
  CDC20 (106850650): cell division cycle protein 20 homolog [K03363]
  PPP2R1A (106864378): serine/threonine-protein phosphatase 2A regulatory subunit A [K03456]
  RBX1 (106856936): E3 ubiquitin-protein ligase RBX1 [K03868; EC 2.3.2.32]
  PRKACB (106857393): cAMP-dependent protein kinase catalytic subunit beta isoform X1 [K04345; EC 2.7.11.11]
  PPP3CA (106852544): serine\/threonine-protein phosphatase 2B catalytic subunit alpha isoform [K04348; EC 3.1.3.16]
  PPP3CB (106855335): serine\/threonine-protein phosphatase 2B catalytic subunit beta isoform isoform X1 [K04348; EC 3.1.3.16]
  PPP3CC (106863468): serine\/threonine-protein phosphatase 2B catalytic subunit gamma isoform isoform X1 [K04348; EC 3.1.3.16]
  MOS (106851267): proto-oncogene serine/threonine-protein kinase mos [K04367; EC 2.7.11.1]
  MAP2K1 (106852168): dual specificity mitogen-activated protein kinase kinase 1 [K04368; EC 2.7.12.2]
  MAPK1 (106864856): mitogen-activated protein kinase 1 [K04371; EC 2.7.11.24]
  RPS6KA2 (106852874): ribosomal protein S6 kinase alpha-2 [K04373; EC 2.7.11.1]
  RPS6KA3 (106852896): ribosomal protein S6 kinase alpha-3 isoform X1 [K04373; EC 2.7.11.1]
  RPS6KA6 (106860403): ribosomal protein S6 kinase alpha-6 isoform X1 [K04373; EC 2.7.11.1]
  RPS6KA1 (106861876): ribosomal protein S6 kinase alpha-1 isoform X1 [K04373; EC 2.7.11.1]
  106864503: ribosomal protein S6 kinase alpha-3-like isoform X1 [K04373; EC 2.7.11.1]
  PPP2CB (106858340): serine\/threonine-protein phosphatase 2A catalytic subunit beta isoform [K04382; EC 3.1.3.16]
  PPP2CA (106862627): serine\/threonine-protein phosphatase 2A catalytic subunit alpha isoform [K04382; EC 3.1.3.16]
  MAPK13 (106851053): mitogen-activated protein kinase 13 [K04441; EC 2.7.11.24]
  MAPK14 (106851054): mitogen-activated protein kinase 14 isoform X1 [K04441; EC 2.7.11.24]
  MAPK12 (106854081): mitogen-activated protein kinase 12 isoform X1 [K04441; EC 2.7.11.24]
  MAPK11 (106854082): mitogen-activated protein kinase 11 [K04441; EC 2.7.11.24]
  CAMK2G (106855332): calcium/calmodulin-dependent protein kinase type II subunit gamma isoform X1 [K04515; EC 2.7.11.17]
  CAMK2A (106859554): calcium/calmodulin-dependent protein kinase type II subunit alpha isoform X1 [K04515; EC 2.7.11.17]
  CAMK2D (106860193): calcium/calmodulin-dependent protein kinase type II delta chain isoform X1 [K04515; EC 2.7.11.17]
  CAMK2B (106862409): calcium/calmodulin-dependent protein kinase type II subunit beta [K04515; EC 2.7.11.17]
  INS (106859791): insulin [K04526]
  ITPR1 (106851697): inositol 1,4,5-trisphosphate receptor type 1 isoform X1 [K04958]
  ITPR2 (106860950): inositol 1,4,5-trisphosphate receptor type 2 isoform X1 [K04959]
  ITPR3 (106851022): inositol 1,4,5-trisphosphate receptor type 3 [K04960]
  IGF1R (106852146): insulin-like growth factor 1 receptor isoform X1 [K05087; EC 2.7.10.1]
  IGF1 (106853619): insulin-like growth factor 1 [K05459]
  PLCZ1 (106849362): 1-phosphatidylinositol 4,5-bisphosphate phosphodiesterase zeta-1 [K05861; EC 3.1.4.11]
  PPP3R1 (106863396): serine/threonine-protein phosphatase 2B regulatory subunit [K06268]
  PPP1CC (106852439): serine\/threonine-protein phosphatase PP1-gamma catalytic subunit [K06269; EC 3.1.3.16]
  PPP1CB (106853806): serine\/threonine-protein phosphatase PP1-beta catalytic subunit isoform X1 [K06269; EC 3.1.3.16]
  PPP1CA (106854687): serine\/threonine-protein phosphatase PP1-alpha catalytic subunit [K06269; EC 3.1.3.16]
  CCNE2 (106855293): G1/S-specific cyclin-E1 [K06626]
  CCNE1 (106856686): G1/S-specific cyclin-E1 [K06626]
  YWHAE (106853322): 14-3-3 protein epsilon [K06630]
  PLK1 (106859282): serine/threonine-protein kinase PLK1 [K06631; EC 2.7.11.21]
  PTTG1 (106853847): securin [K06635]
  SMC1B (106855565): structural maintenance of chromosome 1 [K06636]
  SMC3 (106850856): structural maintenance of chromosome 3 (chondroitin sulfate proteoglycan 6) [K06669]
  MAD1L1 (106849541): mitotic spindle assembly checkpoint protein MAD1 [K06679]
  ADCY1 (106853841): adenylate cyclase type 1 [K08041; EC 4.6.1.1]
  ADCY2 (106850751): adenylate cyclase type 2 [K08042; EC 4.6.1.1]
  ADCY3 (106864351): adenylate cyclase type 3-like [K08043; EC 4.6.1.1]
  ADCY5 (106850450): adenylate cyclase type 5 isoform X1 [K08045; EC 4.6.1.1]
  ADCY6 (106862685): adenylate cyclase type 6 [K08046; EC 4.6.1.1]
  ADCY7 (106856945): adenylate cyclase type 7 isoform X1 [K08047; EC 4.6.1.1]
  ADCY8 (106856647): adenylate cyclase type 8 [K08048; EC 4.6.1.1]
  ADCY9 (106862893): adenylate cyclase type 9 isoform X1 [K08049; EC 4.6.1.1]
  PGR (106859381): progesterone receptor [K08556]
  AR (106860123): androgen receptor [K08557]
  SPDYA (106853940): speedy [K08694]
  SLK (106857592): STE20-like serine/threonine-protein kinase isoform X1 [K08836; EC 2.7.11.1]
  FBXO5 (106860493): F-box only protein 5 [K10292]
  FBXO43 (106855268): F-box only protein 43 [K10318]
  AURKA (106851763): aurora kinase A [K11481; EC 2.7.11.1]
  SGO1 (106857356): shugoshin-like 1 [K11580]
  PPP2R5E (106850208): serine/threonine-protein phosphatase 2A regulatory subunit B' [K11584]
  PPP2R5C (106850548): serine/threonine-protein phosphatase 2A regulatory subunit B' [K11584]
  PPP2R5A (106853572): serine/threonine-protein phosphatase 2A regulatory subunit B' [K11584]
  PPP2R5D (106862729): serine/threonine-protein phosphatase 2A regulatory subunit B' [K11584]
  ANAPC13 (106849686): anaphase-promoting complex subunit 13 [K12456]
  MAD2L2 (106856431): mitotic spindle assembly checkpoint protein MAD2B [K13728]
  YWHAZ (106855274): 14-3-3 protein zeta\/delta [K16197]
  YWHAB (106857754): 14-3-3 protein beta\/alpha [K16197]
  YWHAQ (106865121): 14-3-3 protein theta [K16197]
  YWHAG (106853386): 14-3-3 protein gamma [K16198]
  YWHAH (106864926): 14-3-3 protein eta [K16198]
  CCNB2 (106851791): G2/mitotic-specific cyclin-B2 [K21770]
  ANAPC15 (106856627): anaphase-promoting complex subunit 15 isoform X1 [K25228]
  ANAPC16 (106856723): anaphase-promoting complex subunit 16 [K25229]
